Organism: Pseudonocardia hydrocarbonoxydans. Proteins placed by automatic annotation (unreviewed entries).

Sub-pathway: spermidine from putrescine
Step 1 of 1: spermidine synthase (EC 2.5.1.16). Genes: speE (PHY01_50600, A0A4Y3WV67)
  S-adenosyl 3-(methylsulfanyl)propylamine + putrescine = S-methyl-5'-thioadenosine + spermidine + H(+) [RHEA:12721]

Pathway: spermidine biosynthesis (amine and polyamine biosynthesis) in Pseudonocardia hydrocarbonoxydans.
